Triacylglycerol degradation in Colobus angolensis palliatus

Class: Glycerolipid metabolism. Proteins placed by automatic annotation (unreviewed entries).

Member: triacylglycerol lipase (EC 3.1.1.3); hormone-sensitive lipase (EC 3.1.1.79). Genes: ENSCANG00000036494.1 (A0A2K5JB37)
  a triacylglycerol + H2O = a diacylglycerol + a fatty acid + H(+) [RHEA:12044]
  1-(9Z-octadecenoyl)-glycerol + H2O = glycerol + (9Z)-octadecenoate + H(+) [RHEA:38487]
  1,2,3-tri-(9Z-octadecenoyl)-glycerol + H2O = di-(9Z)-octadecenoylglycerol + (9Z)-octadecenoate + H(+) [RHEA:38575]
  1,2-di-(9Z-octadecenoyl)-glycerol + (9Z)-octadecenoate + H(+) = 1,2,3-tri-(9Z-octadecenoyl)-glycerol + H2O [RHEA:38379]
  2-(9Z-octadecenoyl)-glycerol + H2O = glycerol + (9Z)-octadecenoate + H(+) [RHEA:38491]
  2-(5Z,8Z,11Z,14Z-eicosatetraenoyl)-glycerol + H2O = glycerol + (5Z,8Z,11Z,14Z)-eicosatetraenoate + H(+) [RHEA:26132]
  cholesteryl (9Z-octadecenoate) + H2O = cholesterol + (9Z)-octadecenoate + H(+) [RHEA:33875]
  2,3-di-(9Z)-octadecenoyl-sn-glycerol + H2O = 2-(9Z-octadecenoyl)-glycerol + (9Z)-octadecenoate + H(+) [RHEA:38383]
  1,2-di-(9Z-octadecenoyl)-glycerol + H2O = 2-(9Z-octadecenoyl)-glycerol + (9Z)-octadecenoate + H(+) [RHEA:38659]
  1-O-hexadecyl-2-acetyl-sn-glycerol + H2O = 1-O-hexadecyl-sn-glycerol + acetate + H(+) [RHEA:38563]
  1,2-di-(9Z-octadecenoyl)-glycerol + H2O = (9Z-octadecenoyl)-glycerol + (9Z)-octadecenoate + H(+) [RHEA:38455]
  1,2-di-(9Z-octadecenoyl)-sn-glycerol + H2O = (9Z-octadecenoyl)-glycerol + (9Z)-octadecenoate + H(+) [RHEA:39935]
  1,3-di-(9Z-octadecenoyl)-glycerol + H2O = 1-(9Z-octadecenoyl)-glycerol + (9Z)-octadecenoate + H(+) [RHEA:39939]
  a diacylglycerol + H2O = a monoacylglycerol + a fatty acid + H(+) [RHEA:32731]
  a monoacylglycerol + H2O = glycerol + a fatty acid + H(+) [RHEA:15245]
  all-trans-retinyl hexadecanoate + H2O = all-trans-retinol + hexadecanoate + H(+) [RHEA:13933]
